Integrated stress response (ISR) signaling pathway - Mucilaginibacter xinganensis
KEGG pathway muc04156
Organism: Mucilaginibacter xinganensis (Prokaryotes > Bacteria > Bacteroidota > Mucilaginibacter)
Projected from a reference pathway through KEGG orthologs, so not all of it need apply to this organism.
Class: Cellular Processes > Cell growth and death

## Genes
  MuYL_4283: molecular chaperone DnaK [K04043]
  MuYL_4139: chaperonin GroL [K04077; EC 5.6.1.7]
  MuYL_2987: molecular chaperone HtpG [K04079]
